Pseudomonas putida SY153
========================

Carbohydrate-active enzymes of this genome, by CAZy family (locus or protein name [GenBank protein]).
Taxonomy ID: 303
Lineage: cellular organisms; Bacteria; Pseudomonadati; Pseudomonadota; Gammaproteobacteria; Pseudomonadales; Pseudomonadaceae; Pseudomonas; group; Pseudomonas putida
Glycoside Hydrolases (GH) in 29 proteins; GlycosylTransferases (GT) in 43 proteins; Polysaccharide Lyases (PL) in 2 proteins; Carbohydrate Esterases (CE) in 2 proteins; Auxiliary Activitys (AA) in 1 proteins; Carbohydrate-Binding Modules (CBM) in 8 proteins

GH3
  IGB31_02395 (BglX) [QOH71294.1]
  IGB31_14640 (NagZ) [QOH73315.1]
GH13
  IGB31_15580 [QOH69042.1]
  IGB31_15610 [QOH69048.1]
  IGB31_18090 (TreS) [QOH69502.1]
  IGB31_15585 (TreS) [QOH69043.1]
GH15
  IGB31_22140 [QOH70230.1]
GH17
  IGB31_25225 [QOH70795.1]
GH17+GT2
  IGB31_13790 [QOH68702.1]
GH23
  IGB31_13405 (MltF) [QOH73312.1]
  IGB31_14575 [QOH68853.1]
  IGB31_16255 [QOH69167.1]
GH23+CBM50+CBM50
  IGB31_15670 [QOH69059.1]
GH50
  IGB31_01845 [QOH71186.1]
GH73
  IGB31_23250 (FlgJ) [QOH70438.1]
GH77
  IGB31_15615 (MalQ) [QOH69049.1]
GH88
  IGB31_19660 [QOH69786.1]
GH102
  IGB31_05700 [QOH71903.1]
GH103
  IGB31_04875 (MltB) [QOH71745.1]
  IGB31_04840 [QOH71739.1]
GH148
  IGB31_19480 [QOH69750.1]
GH186
  IGB31_05975 [QOH73254.1]
GHnc
  IGB31_11415 [QOH72948.1]
  IGB31_15170 [QOH68965.1]
  IGB31_00810 (MltG) [QOH71005.1]
  IGB31_04870 [QOH71744.1]
GT2
  IGB31_24940 [QOH70739.1]
  IGB31_22375 [QOH70274.1]
  IGB31_03145 [QOH71431.1]
  IGB31_05970 (MdoH) [QOH71954.1]
  IGB31_19425 [QOH69739.1]
  IGB31_24835 [QOH70720.1]
  IGB31_24935 [QOH70738.1]
  IGB31_19440 [QOH69742.1]
  IGB31_19450 [QOH69744.1]
  IGB31_19180 [QOH69692.1]
GT2+GT2
  IGB31_09380 [QOH72577.1]
GT4
  IGB31_14540 [QOH68846.1]
  IGB31_25030 [QOH70756.1]
  IGB31_25005 [QOH70752.1]
  IGB31_09795 [QOH72650.1]
  IGB31_24895 [QOH70731.1]
  IGB31_12320 [QOH73113.1]
  IGB31_19430 [QOH69740.1]
  IGB31_02575 [QOH73223.1]
  IGB31_05565 [QOH71876.1]
  IGB31_24890 [QOH70730.1]
GT4+GT4
  IGB31_25010 [QOH70753.1]
GT5
  IGB31_15625 (GlgA) [QOH69051.1]
GT9
  IGB31_09790 (WaaC) [QOH72649.1]
  IGB31_09785 (WaaF) [QOH72648.1]
GT19
  IGB31_13915 (LpxB) [QOH68726.1]
GT26
  IGB31_19420 [QOH69738.1]
GT28
  IGB31_02900 (MurG) [QOH71390.1]
GT30
  IGB31_05500 (WaaA) [QOH71863.1]
GT35
  IGB31_06060 [QOH71970.1]
GT51
  IGB31_06445 (MtgA) [QOH72040.1]
  IGB31_06335 [QOH72018.1]
  IGB31_03830 (MrcB) [QOH71553.1]
  IGB31_10960 (PbpC) [QOH72866.1]
GT104
  IGB31_01125 (EarP) [QOH71062.1]
GT119
  IGB31_02905 (FtsW) [QOH73224.1]
  IGB31_04880 (RodA) [QOH73250.1]
GT121
  IGB31_24840 [QOH70721.1]
GTnc
  IGB31_09370 [QOH72575.1]
  IGB31_24945 (fragment) [QOH70740.1]
  IGB31_05550 [QOH71873.1]
  IGB31_11510 [QOH72965.1]
PL5
  IGB31_03175 [QOH71437.1]
PL7
  IGB31_21035 [QOH70028.1]
CE4
  IGB31_22815 (PuuE) [QOH70357.1]
CE11
  IGB31_02870 [QOH71384.1]
AA10+CBM73
  IGB31_06280 (GbpA) [QOH73259.1]
CBM48+GH13
  IGB31_15600 (GlgX) [QOH69046.1]
  IGB31_15590 (GlgB) [QOH69044.1]
  IGB31_15620 (TreZ) [QOH69050.1]
CBM50
  IGB31_05365 [QOH71836.1]
  IGB31_13995 [QOH68741.1]
  IGB31_09180 (LysM) [QOH72543.1]